Pathway: Phenylalanine, tyrosine and tryptophan biosynthesis - Bombyx mori (domestic silkworm)
KEGG pathway bmor00400
Organism: Bombyx mori (domestic silkworm) (Eukaryotes > Animals > Insects > Lepidoptera)
Projected from a reference pathway through KEGG orthologs, so not all of it need apply to this organism.
Class: Metabolism > Amino acid metabolism

Reactions
- Phenylpyruvate <=> L-Phenylalanine. L-Phenylalanine + 2-Oxoglutarate <=> Phenylpyruvate + L-Glutamate (R00694, EC 2.6.1.1, 2.6.1.5). Catalysed by tyrosine aminotransferase: Tat (101742749); aspartate aminotransferase, cytoplasmic: Got1 (101736083); aspartate aminotransferase, mitochondrial: Got2 (732869).
- 3-(4-Hydroxyphenyl)pyruvate <=> L-Tyrosine. L-Tyrosine + 2-Oxoglutarate <=> 3-(4-Hydroxyphenyl)pyruvate + L-Glutamate (R00734, EC 2.6.1.1, 2.6.1.5). Catalysed by tyrosine aminotransferase: Tat; aspartate aminotransferase, cytoplasmic: Got1; aspartate aminotransferase, mitochondrial: Got2.
- L-Phenylalanine => L-Tyrosine. Tetrahydrobiopterin + L-Phenylalanine + Oxygen <=> Dihydrobiopterin + L-Tyrosine + H2O (R01795, EC 1.14.16.1). Catalysed by phenylalanine-4-hydroxylase: PAH (101742825).
